Clusters of the STRING functional association network
Organism: Bacillus glycinifermentans
Each line gives the genes, then the name.

nsrR, hmp, scdA, hmp-2, BGLY_3899 -> Response to nitrosative stress, and 3-alpha domain
secE, secY, secDF, secG, secA, misCA -> Intracellular protein transmembrane transport, and 60Kd inner membrane protein
BGLY_2370, BGLY_2371, BGLY_2372, fnr, yojO, BGLY_2513 -> Mixed, incl. Helix_turn_helix, cAMP Regulatory protein, and Cytochrome c oxidase subunit I
cobA, hemL1, hemZ, hemE, hemH, hemY, sumT, sirB, BGLY_1778, BGLY_2377, hemN, hemD, hemL2, hemB, BGLY_3272, hemC, hemA, BGLY_4402, hemH-2 -> Porphyrin and chlorophyll metabolism
cobA, hemL1, hemD, hemL2, hemB, BGLY_3272, hemC, hemA -> Protoporphyrinogen IX metabolic process, and uroporphyrinogen-III synthase activity
hemE, hemH, hemY, BGLY_2377, BGLY_4402, hemH-2 -> Mixed, incl. Ferrochelatase, and Amine oxidase
yjlD, BGLY_2494, BGLY_2495, ndhF, BGLY_2497, yrhG, ytiB, ythA, BGLY_3624, BGLY_3731, mrpA, mrpB, mrpC, mrpD, mrpE, mrpF, mrpG, yumB, yutJ, yvdB, yvdA, BGLY_4111, ywcJ, cydA, cydB, cydC, BGLY_4475, BGLY_4476, nnrD -> Mixed, incl. Sodium ion transport, and Carbonate dehydratase activity
BGLY_2494, BGLY_2495, ndhF, BGLY_2497, yrhG, ytiB, BGLY_3731, mrpA, mrpB, mrpC, mrpD, mrpE, mrpF, mrpG, yvdB, yvdA, BGLY_4111, ywcJ -> Carbonate dehydratase activity, and Sodium ion transport
BGLY_2494, BGLY_2495, ndhF, BGLY_2497, BGLY_3731, mrpA, mrpB, mrpC, mrpD, mrpE, mrpF, mrpG -> Sodium ion transport, and Na+-translocating membrane potential-generating system MpsC
mrpA, mrpB, mrpC, mrpD, mrpE, mrpF, mrpG -> Sodium ion transport
yrhG, ytiB, yvdB, yvdA, BGLY_4111, ywcJ -> Carbonate dehydratase activity, and Formate transport
yjlD, ythA, BGLY_3624, yumB, yutJ, cydA, cydB, cydC, BGLY_4475, BGLY_4476, nnrD -> Mixed, incl. Cytochrome complex, and Pyridine nucleotide-disulphide oxidoreductase
ythA, BGLY_3624, cydA, cydB, cydC, BGLY_4475 -> Cytochrome complex, and Oligopeptide transport
yabG, spoVT, ykvI, abh, ylbJ, spoIIGA, sigE, sigG, BGLY_1750, spoVFA, dpaB1, dpaB2, tepA, BGLY_2099, spoIVA, spmB, spmA, spoVAF, BGLY_2754, spoVAEB, spoVAD, spoVAC, spoVAB, spoVAA, sigF, spoIIAB, spoIIAA, spoIIM, spoIVB, BGLY_2884, spoIIIAG, spoIIIAF, spoIIIAE, spoIIIAD, spoIIIAC, spoIIIAB, spoIIIAA, spoVAFA, yqfD, yqfC, BGLY_3013, gpr, sigK1, sigK2, lon2, BGLY_3442, ytfJ, BGLY_3476, spoIIID, spoIIR, yyaC -> Cell differentiation
yabG, spoVT, abh, ylbJ, spoIIGA, sigE, sigG, BGLY_1750, spoVFA, dpaB1, dpaB2, spoIVA, spmB, spmA, spoVAF, BGLY_2754, spoVAEB, spoVAD, spoVAC, spoVAB, spoVAA, sigF, spoIIAB, spoIIAA, spoIIM, spoIVB, BGLY_2884, spoIIIAG, spoIIIAF, spoIIIAE, spoIIIAD, spoIIIAC, spoIIIAB, spoIIIAA, spoVAFA, yqfD, yqfC, BGLY_3013, gpr, sigK1, sigK2, BGLY_3442, ytfJ, BGLY_3476, spoIIID, spoIIR -> Sporulation
spoVT, ylbJ, spoIIGA, sigE, sigG, BGLY_1750, spoVFA, dpaB1, dpaB2, spoIVA, spoVAF, BGLY_2754, spoVAEB, spoVAD, spoVAC, spoVAB, spoVAA, sigF, spoIIAB, spoIIAA, spoIIM, spoIVB, BGLY_2884, spoIIIAG, spoIIIAF, spoIIIAE, spoIIIAD, spoIIIAC, spoIIIAB, spoIIIAA, spoVAFA, yqfD, yqfC, BGLY_3013, gpr, sigK1, sigK2, ytfJ, BGLY_3476, spoIIID, spoIIR -> Sporulation
spoVT, ylbJ, spoIIGA, sigE, sigG, BGLY_1750, spoIVA, spoVAF, BGLY_2754, spoVAEB, spoVAD, spoVAC, spoVAB, spoVAA, sigF, spoIIAB, spoIIAA, spoIIM, spoIVB, BGLY_2884, spoIIIAG, spoIIIAF, spoIIIAE, spoIIIAD, spoIIIAC, spoIIIAB, spoIIIAA, yqfD, yqfC, BGLY_3013, gpr, sigK2, ytfJ, BGLY_3476, spoIIID, spoIIR -> Sporulation
spoVT, ylbJ, spoIIGA, sigE, sigG, BGLY_1750, spoIVA, spoIIM, spoIVB, BGLY_2884, spoIIIAG, spoIIIAF, spoIIIAE, spoIIIAD, spoIIIAC, spoIIIAB, spoIIIAA, yqfD, yqfC, BGLY_3013, gpr, sigK2, spoIIID, spoIIR -> Sporulation
ylbJ, spoIIM, BGLY_2884, spoIIIAG, spoIIIAF, spoIIIAE, spoIIIAD, spoIIIAC, spoIIIAB, spoIIIAA, yqfD, yqfC, BGLY_3013, gpr -> Mixed, incl. Stage III sporulation protein AC/AD family, and Cell septum
BGLY_1816, rimM, trmD, rimP, nusA, BGLY_1880, BGLY_1881, infB, BGLY_1883, rbfA, truB -> Mixed, incl. Ribosomal small subunit biogenesis, and tRNA pseudouridine synthesis
BGLY_2884, spoIIIAG, spoIIIAF, spoIIIAE, spoIIIAD -> Stage III sporulation protein AC/AD family, and Sporulation
ylbJ, yqfD, yqfC, BGLY_3013, gpr -> Mixed, incl. YabP family, and Peptidase HybD-like domain superfamily
spoVT, spoIIGA, sigE, sigG, BGLY_1750, spoIVA, spoIVB, sigK2, spoIIID, spoIIR -> Mixed, incl. RNA polymerase sigma-70, and Aspartyl protease
spoVT, spoIVA, spoIVB, spoIIID, spoIIR -> Mixed, incl. Cell wall assembly, and SpoVT / AbrB like domain
rimP, nusA, BGLY_1880, BGLY_1881, infB -> Mixed, incl. Ribosomal protein L7Ae/L30e/S12e/Gadd45, and Initiation factor
spoVAF, BGLY_2754, spoVAEB, spoVAD, spoVAC, spoVAB, spoVAA, sigF, spoIIAB, spoIIAA -> Mixed, incl. SpoVA, and STAS domain
spoVAF, BGLY_2754, spoVAEB, spoVAD, spoVAC -> SpoVA, and Stage V sporulation AD
spoVFA, dpaB1, dpaB2, spoVAFA, sigK1 -> Mixed, incl. Alanine dehydrogenase/pyridine nucleotide transhydrogenase, NAD(H)-binding domain, and Flavoprotein
yabP, yabQ, cwlD, gerD, cwlJ, BGLY_0570, sspB, sspD, ylbO, sspC, cotE, yqhH, BGLY_2911, spoVB, BGLY_3239, sspI, lytH, spoIIQ, spoIID, rsfA, gerQ -> Mixed, incl. Small, acid-soluble spore proteins, alpha/beta type, and Intracellular immature spore
gerD, cwlJ, sspB, ylbO, cotE, BGLY_3239, sspI, lytH, rsfA, gerQ -> Mixed, incl. SANT/Myb domain, and Spore wall
gerD, BGLY_3239, sspI, lytH, rsfA -> Mixed, incl. ATPase binding, and SANT/Myb domain
yabP, yabQ, cwlD, BGLY_0570, spoVB -> Mixed, incl. YabP family, and Polysaccharide biosynthesis protein
BGLY_0650, BGLY_0651, BGLY_0652, BGLY_0653, BGLY_0654, BGLY_0655, spoVAD-2, spoVAE, BGLY_0658, BGLY_0659 -> Mixed, incl. Protein of unknown function DUF1657, and SpoVA
BGLY_0655, spoVAD-2, spoVAE, BGLY_0658, BGLY_0659 -> SpoVA, and Protein of unknown function DUF1657
sspF, BGLY_0466, gerKA, BGLY_0468, BGLY_0469, BGLY_0470, BGLY_1530, BGLY_2402, BGLY_2403, BGLY_2404, BGLY_2405, BGLY_2406, BGLY_2407, BGLY_3881, gerAA, BGLY_3883, BGLY_3884, BGLY_3885 -> Spore germination, and TipA-like multidrug resistance regulator, antibiotic-recognition domain
sspF, BGLY_1530, BGLY_2402, BGLY_2403, BGLY_2404, BGLY_2405, BGLY_2406, BGLY_2407, BGLY_3881, gerAA, BGLY_3883, BGLY_3884, BGLY_3885 -> Spore germination, and Small, acid-soluble spore proteins, alpha/beta type
BGLY_2403, BGLY_2404, BGLY_2405, BGLY_2406, BGLY_2407 -> Spore germination GerAB, and Spore germination GerAC-like
BGLY_3881, gerAA, BGLY_3883, BGLY_3884, BGLY_3885 -> Mixed, incl. Spore germination GerAC-like, and Spore germination GerAB
BGLY_0466, gerKA, BGLY_0468, BGLY_0469, BGLY_0470 -> Mixed, incl. TipA-like multidrug resistance regulator, antibiotic-recognition domain, and Spore germination GerAC-like
BGLY_0007, csfB, BGLY_0062, spoIIE, BGLY_0073, BGLY_0074, BGLY_0161, BGLY_0908, sspE, BGLY_1032, BGLY_1088, BGLY_1089, BGLY_1107, BGLY_1111, BGLY_1188, gerPD, BGLY_1190, gerPB, gerPA, BGLY_1250, BGLY_1292, spoVIF, BGLY_1687, BGLY_1710, BGLY_1711, BGLY_2368, BGLY_2375, BGLY_2637, ypjB, BGLY_2695, BGLY_2696, BGLY_2697, BGLY_2730, BGLY_2733, BGLY_2896, BGLY_2955, BGLY_2956, BGLY_2958, BGLY_2967, BGLY_3221, bofC, spoIVFB, BGLY_3253, BGLY_3267, BGLY_3268, BGLY_3269, BGLY_3276, gerM, ytxC, ytrH, BGLY_3460, BGLY_3539, BGLY_3682, ykoQ, yutH, BGLY_3802, BGLY_3861, BGLY_3862, racA -> Mixed, incl. Sporulation, and Protein kinase-like domain superfamily
